A0A8I5ZXU4
Organism: Rattus norvegicus (translated from human by orthology)
Identifier: A0A8I5ZXU4

Regulation collected from pathway and interaction resources:
1. Calca activates A0A8I5ZXU4 [CellTalkDB, EMBRACE, Fantom5, Guide2Pharma, HINT, HPMR, HPRD, Ramilowski2015, STRING, Wang, connectomeDB2020, iTALK; PMID 962079712234182, 12529937, 9620797, 30139742, 11023820, 11033437, 11693189, 12565884, 14722252, 15692146, 26125036, 30209400, 33602864, 38603770, 12234182, 122]
2. Adm (Pro-adrenomedullin) activates A0A8I5ZXU4 [CellTalkDB, Cellinker, Guide2Pharma; PMID 15361343, 30139742, 11693189, 12565884, 15692146, 9620797]
3. Adm2 (Protein ADM2) activates A0A8I5ZXU4 [CellTalkDB, Fantom5, Guide2Pharma, HPMR, Ramilowski2015, Wang, connectomeDB2020, iTALK; PMID 12684503, 30139742, 21658025]
4. Iapp (Islet amyloid polypeptide) activates A0A8I5ZXU4 [CellTalkDB, Cellinker, Fantom5, Guide2Pharma, HPRD, Ramilowski2015, connectomeDB2020, iTALK; PMID 10385705, 24169554]
5. Dclk3 acts on A0A8I5ZXU4 [Cellinker; PMID 30139742]
6. Fgfr2 acts on A0A8I5ZXU4 [Cellinker; PMID 32589946]
7. Vip acts on A0A8I5ZXU4 [CellTalkDB; PMID 15361343]
8. A0A0G2JSI8 regulates transcription of A0A8I5ZXU4 [HTRIdb; PMID 20610535]
9. Nkx3-1 represses transcription of A0A8I5ZXU4 [ExTRI, NTNU.Curated; PMID 23867798]
10. Binding partners, no direction known: Calcr [HINT, HPRD; PMID 35324283, 38603770, 10385705]; Calcrl [BioGRID, DIP, HINT, HPRD, IntAct, SPIKE; PMID 11847213, 12234182, 12574158, 14722252, 20826335, 11387328, 11535606, 11693189, 12093471, 12419522, 12684503, 30209400, 32049005, 33602864, 9620797, 16293613, 17145710]